(R,R)-butane-2,3-diol biosynthesis in Corynebacterium phoceense

Class: Polyol metabolism. Proteins placed by automatic annotation (unreviewed entries).

Sub-pathway: (R,R)-butane-2,3-diol from pyruvate
Step 2 of 3: acetolactate decarboxylase (EC 4.1.1.5). Genes: budA (EJK80_10060, A0A540R577)
  (2S)-2-acetolactate + H(+) = (R)-acetoin + CO2 [RHEA:21580]
